KBase model GCF_001439585.2: Streptomycin biosynthesis
Organism: Aneurinibacillus sp. XH2
3 reactions and 3 genes.
The model file names no subsystems; reactions are grouped by the subsystem or pathway that their identifiers have in BiGG, VMH, KEGG or MetaCyc, so a group may be only a fragment of its pathway.

1. dTTP:alpha-D-glucose-1-phosphate thymidylyltransferase (rxn01675_c0), EC 2.7.7.24
   Glucose-1-phosphate + TTP ⇌ PPi + dTDPglucose  (cytosol)
   Genes: ACH33_RS08820

2. dTDPglucose 4,6-hydro-lyase (rxn01997_c0), EC 4.2.1.46
   dTDPglucose → H2O + dTDP-4-oxo-6-deoxy-D-glucose  (cytosol)
   Genes: ACH33_RS01745

3. 1D-myo-Inositol 3-phosphate phosphohydrolase (rxn00883_c0), EC 3.1.3.25
   H2O + Inositol 3-phosphate → Phosphate + L-Inositol  (cytosol)
   Genes: ACH33_RS14235

Genes: ACH33_RS01745, ACH33_RS08820, ACH33_RS14235